# Monobactam biosynthesis - Silene latifolia (white campion)
KEGG pathway slaf00261
Organism: Silene latifolia (white campion) (Eukaryotes > Plants > Eudicots > Pink family)
Derived from the reference map by orthology, which does not show that the pathway is active here.
Only part of this genome's gene assignments is listed here.
Class: Metabolism > Biosynthesis of other secondary metabolites

Monobactams are beta-lactam antibiotics containing a monocyclic beta-lactam nucleus, which is structurally different from penicillin and cephalosporin core structures with another fused ring. This diagram shows biosynthesis of nocardicin A, a naturally occurring monobactam, via the pentapeptide formed by condensation of L-4-hydroxyphenylglycine (L-pHPG), L-arginine and L-serine. Other naturally occurring monobactams are also shown but the biosynthetic pathway is not yet fully characterized. Sulfazecin and other 3-aminomonobactamic acid derivatives are derived from serine or threonine, and tabtoxinine-beta-lactam is a phytotoxin. Aztreonam, a synthetic monobactam originally isolated as SQ 26,180 from Chromobacterium violaceum, is the first clinically used monobactam.

Reactions:
Sulfate => Adenylyl sulfate. ATP + Sulfate <=> Diphosphate + Adenylyl sulfate (R00529, EC 2.7.7.4). Catalysed by 3'-phosphoadenosine 5'-phosphosulfate synthase: 141612103.
Pyruvate + L-Aspartate 4-semialdehyde => (2S,4S)-4-Hydroxy-2,3,4,5-tetrahydrodipicolinate. L-Aspartate 4-semialdehyde + Pyruvate <=> (2S,4S)-4-Hydroxy-2,3,4,5-tetrahydrodipicolinate + H2O (R10147, EC 4.3.3.7). Catalysed by 4-hydroxy-tetrahydrodipicolinate synthase: 141614508.
(2S,4S)-4-Hydroxy-2,3,4,5-tetrahydrodipicolinate => 2,3,4,5-Tetrahydrodipicolinate. 2,3,4,5-Tetrahydrodipicolinate + NAD+ + H2O <=> (2S,4S)-4-Hydroxy-2,3,4,5-tetrahydrodipicolinate + NADH + H+ (R04198, EC 1.17.1.8). Catalysed by 4-hydroxy-tetrahydrodipicolinate reductase: 141646885.
(2S,4S)-4-Hydroxy-2,3,4,5-tetrahydrodipicolinate => 2,3,4,5-Tetrahydrodipicolinate. 2,3,4,5-Tetrahydrodipicolinate + NADP+ + H2O <=> (2S,4S)-4-Hydroxy-2,3,4,5-tetrahydrodipicolinate + NADPH + H+ (R04199, EC 1.17.1.8). Catalysed by 4-hydroxy-tetrahydrodipicolinate reductase: 141646885.

Other genes on the map:
141637968: aspartate-semialdehyde dehydrogenase [K00133; EC 1.2.1.11]
